# Cell wall organisation > cell wall proteins > hydroxyproline-rich glycoprotein activities > proline-rich protein activities

Organism: Medicago truncatula
Source: MapMan bin assignment (PLAZA 5.0)

Cell wall organisation > cell wall proteins > hydroxyproline-rich glycoprotein activities > proline-rich protein activities > glycoprotein (2):
Medtr1g087935, Medtr1g088110

Identifier: 21.4.1.2
Parent bin: Cell wall organisation > cell wall proteins > hydroxyproline-rich glycoprotein activities
Child terms with annotated genes: Cell wall organisation > cell wall proteins > hydroxyproline-rich glycoprotein activities > proline-rich protein activities > glycoprotein (2)
